Pathway: Cholinergic synapse - Talpa occidentalis (Iberian mole)
KEGG pathway tod04725
Organism: Talpa occidentalis (Iberian mole) (Eukaryotes > Animals > Mammals > Eulipotyphla)
The steps and any description are KEGG's general ones. This genome's genes are matched to them by orthology.
Class: Organismal Systems > Nervous system

Acetylcholine (ACh) is a neurotransmitter widely distributed in the central (and also peripheral, autonomic and enteric) nervous system (CNS). In the CNS, ACh facilitates many functions, such as learning, memory, attention and motor control. When released in the synaptic cleft, ACh binds to two distinct types of receptors: Ionotropic nicotinic acetylcholine receptors (nAChR) and metabotropic muscarinic acetylcholine receptors (mAChRs). The activation of nAChR by ACh leads to the rapid influx of Na+ and Ca2+ and subsequent cellular depolarization. Activation of mAChRs is relatively slow (milliseconds to seconds) and, depending on the subtypes present (M1-M5), they directly alter cellular homeostasis of phospholipase C, inositol trisphosphate, cAMP, and free calcium. In the cleft, ACh may also be hydrolyzed by acetylcholinesterase (AChE) into choline and acetate. The choline derived from ACh hydrolysis is recovered by a presynaptic high-affinity choline transporter (CHT).

## Interactions and regulation (reference wiring, genes placed by orthology)
- Key: -> activation, -| inhibition, => induced expression, =| repressed expression, --- binding, -+- dissociation, ..> indirect effect, -/- lost interaction, ... state change.
- Calcium cation -> PRKCA/PRKCB/PRKCG
- Acetylcholine -> CHRM2; CHRM4; CHRNA7; CHRM1/CHRM3/CHRM5; CHRM5; CHRM3; CHRM1; CHRNA7 group (CHRNA7, CHRNA4, CHRNB2, CHRNA3, CHRNB4, CHRNA6)
- CHRM2 -> GNAI3 group (GNAI3, GNAI1, GNAI2, GNAO1, GNB1, GNB2, GNB3, GNB4, GNB5, GNG2, GNG3, GNG4, GNG5, GNG7, GNG8, GNG10, GNG11, GNG12, GNG14, GNGT1, GNGT2, 119238256 [GNG10])
- GNAI3 group -| CACNA1A/CACNA1B
- CHRM4 -> GNAI3 group
- CHRM1 -> GNA11/119232758 [GNAQ]
- GNA11/119232758 [GNAQ] -> PLCB4 group (PLCB4, PLCB1, PLCB2, PLCB3)
- PLCB4 group -> D-myo-Inositol 1,4,5-trisphosphate; Diacylglycerol
- Diacylglycerol -> PRKCA/PRKCB/PRKCG
- D-myo-Inositol 1,4,5-trisphosphate -> ITPR1/ITPR2/ITPR3
- CHRM3 -> GNA11/119232758 [GNAQ]
- CHRM5 -> GNA11/119232758 [GNAQ]
- GNAI3 group -> KCNJ3/KCNJ6; PIK3CG/119232047 [PIK3R5_6]
- GNAI3 group -| ADCY1 group (ADCY1, ADCY2, ADCY3, ADCY4, ADCY5, ADCY6, ADCY7, ADCY8, ADCY9)
- PIK3CG/119232047 [PIK3R5_6] -> HRAS/KRAS/NRAS (indirect effect)
- HRAS/KRAS/NRAS -> MAP2K1 (indirect effect)
- MAP2K1 -> MAPK1/MAPK3 (phosphorylation)
- MAPK1/MAPK3 -> FOS
- ADCY1 group -> 3',5'-Cyclic AMP
- 3',5'-Cyclic AMP -> PRKACB/PRKACA
- PRKACB/PRKACA -> Sodium cation/Calcium cation
- PRKACB/PRKACA -> ADCY1 group
- PRKACB/PRKACA -> MAPK1/MAPK3 (indirect effect)
- Sodium cation/Calcium cation -> CAMK2B group (CAMK2B, CAMK2G, CAMK2A, CAMK2D, CAMK4); FYN
- FYN -> PIK3CD group (PIK3CD, PIK3CA, PIK3CB, PIK3R3, PIK3R2, PIK3R1)
- PIK3CD group -> AKT1/AKT3/AKT2 (phosphorylation)
- AKT1/AKT3/AKT2 -> BCL2
- CAMK2B group -> MAPK1/MAPK3 (indirect effect)
- MAPK1/MAPK3 -> CREB1 group (CREB1, ATF4, CREB3, CREB3L4, CREB3L3, CREB3L2, CREB3L1, CREB5, 119246923 [CREB3]) (indirect effect)
- CHRNA7 group -> JAK2
- JAK2 -> PIK3CD group

## Genes
- CHAT (119233714): choline O-acetyltransferase [K00623; EC 2.3.1.6]
- PIK3CD (119236721): phosphatidylinositol 4,5-bisphosphate 3-kinase catalytic subunit delta isoform [K00922; EC 2.7.1.153]
- PIK3CA (119257304): phosphatidylinositol 4,5-bisphosphate 3-kinase catalytic subunit alpha isoform [K00922; EC 2.7.1.153]
- PIK3CB (119257726): phosphatidylinositol 4,5-bisphosphate 3-kinase catalytic subunit beta isoform isoform X1 [K00922; EC 2.7.1.153]
- ACHE (119240154): acetylcholinesterase isoform X2 [K01049; EC 3.1.1.7]
- BCL2 (119243742): apoptosis regulator Bcl-2 [K02161]
- PIK3R3 (119237093): phosphatidylinositol 3-kinase regulatory subunit gamma isoform X1 [K02649]
- PIK3R2 (119241117): phosphatidylinositol 3-kinase regulatory subunit beta [K02649]
- PIK3R1 (119260810): phosphatidylinositol 3-kinase regulatory subunit alpha isoform X1 [K02649]
- PRKCA (119231758): protein kinase C alpha type [K02677; EC 2.7.11.13]
- HRAS (119249824): GTPase HRas isoform X1 [K02833]
- CHRM1 (119250070): muscarinic acetylcholine receptor M1 [K04129]
- CHRM2 (119247518): muscarinic acetylcholine receptor M2 [K04130]
- CHRM3 (119244498): muscarinic acetylcholine receptor M3 [K04131]
- CHRM4 (119254523): muscarinic acetylcholine receptor M4 [K04132]
- CHRM5 (119237893): muscarinic acetylcholine receptor M5 [K04133]
- CACNA1A (119241018): voltage-dependent P/Q-type calcium channel subunit alpha-1A isoform X2 [K04344]
- PRKACB (119236720): cAMP-dependent protein kinase catalytic subunit beta isoform X2 [K04345; EC 2.7.11.11]
- PRKACA (119241031): cAMP-dependent protein kinase catalytic subunit alpha isoform X1 [K04345; EC 2.7.11.11]
- GNG12 (119236596): guanine nucleotide-binding protein G(I)/G(S)/G(O) subunit gamma-12 [K04347]
- GNG14 (119240995): putative guanine nucleotide-binding protein G(I)/G(S)/G(O) subunit gamma-14 [K04347]
- MAP2K1 (119238768): dual specificity mitogen-activated protein kinase kinase 1 isoform X1 [K04368; EC 2.7.12.2]
- MAPK1 (119234388): mitogen-activated protein kinase 1 [K04371; EC 2.7.11.24]
- MAPK3 (119241775): LOW QUALITY PROTEIN: mitogen-activated protein kinase 3 [K04371; EC 2.7.11.24]
- ATF4 (119247241): cyclic AMP-dependent transcription factor ATF-4 [K04374]
- FOS (119238328): protein c-Fos [K04379]
- JAK2 (119232810): tyrosine-protein kinase JAK2 [K04447; EC 2.7.10.2]
- AKT1 (119239481): RAC-alpha serine/threonine-protein kinase [K04456; EC 2.7.11.1]
- AKT3 (119244519): RAC-gamma serine/threonine-protein kinase isoform X3 [K04456; EC 2.7.11.1]
- AKT2 (119249321): RAC-beta serine/threonine-protein kinase [K04456; EC 2.7.11.1]
- CAMK2B (119231251): calcium/calmodulin-dependent protein kinase type II subunit beta isoform X1 [K04515; EC 2.7.11.17]
- CAMK2G (119234396): calcium/calmodulin-dependent protein kinase type II subunit gamma isoform X4 [K04515; EC 2.7.11.17]
- CAMK2A (119243267): calcium/calmodulin-dependent protein kinase type II subunit alpha isoform X1 [K04515; EC 2.7.11.17]
- CAMK2D (119243611): calcium/calmodulin-dependent protein kinase type II subunit delta isoform X1 [K04515; EC 2.7.11.17]
- GNAO1 (119249230): guanine nucleotide-binding protein G(o) subunit alpha isoform X1 [K04534]
- GNB1 (119235240): guanine nucleotide-binding protein G(I)/G(S)/G(T) subunit beta-1 [K04536]
- GNB2 (119241578): guanine nucleotide-binding protein G(I)/G(S)/G(T) subunit beta-2 [K04537]
- GNB4 (119257308): guanine nucleotide-binding protein subunit beta-4 [K04538]
- GNB5 (119238634): guanine nucleotide-binding protein subunit beta-5 isoform X1 [K04539]
- GNG3 (119250114): guanine nucleotide-binding protein G(I)/G(S)/G(O) subunit gamma-3 [K04540]
- GNG4 (119245241): guanine nucleotide-binding protein G(I)/G(S)/G(O) subunit gamma-4 [K04541]
- GNG5 (119236993): guanine nucleotide-binding protein G(I)/G(S)/G(O) subunit gamma-5 [K04542]
- GNG7 (119240544): guanine nucleotide-binding protein G(I)/G(S)/G(O) subunit gamma-7 [K04543]
- GNG8 (119250456): guanine nucleotide-binding protein G(I)/G(S)/G(O) subunit gamma-8 isoform X1 [K04544]
- GNG10 (119230380): guanine nucleotide-binding protein G(I)/G(S)/G(O) subunit gamma-10 [K04545]
- 119238256: guanine nucleotide-binding protein G(I)/G(S)/G(O) subunit gamma-10-like [K04545]
- GNG11 (119242272): guanine nucleotide-binding protein G(I)/G(S)/G(O) subunit gamma-11 [K04546]
- GNGT1 (119242246): guanine nucleotide-binding protein G(T) subunit gamma-T1 isoform X2 [K04548]
- GNGT2 (119231337): guanine nucleotide-binding protein G(I)/G(S)/G(O) subunit gamma-T2 [K04549]
- GNAI3 (119235137): guanine nucleotide-binding protein G(i) subunit alpha-3 [K04630]
- GNAI1 (119244853): guanine nucleotide-binding protein G(i) subunit alpha-1 isoform X1 [K04630]
- GNAI2 (119260497): guanine nucleotide-binding protein G(i) subunit alpha-2 [K04630]
- 119232758: guanine nucleotide-binding protein G(q) subunit alpha [K04634]
- GNA11 (119240551): guanine nucleotide-binding protein subunit alpha-11 [K04635]
- CHRNA3 (119255729): neuronal acetylcholine receptor subunit alpha-3 isoform X1 [K04805]
- CHRNA4 (119237210): neuronal acetylcholine receptor subunit alpha-4 [K04806]
- CHRNA6 (119256973): neuronal acetylcholine receptor subunit alpha-6 isoform X1 [K04808]
- CHRNA7 (119244359): neuronal acetylcholine receptor subunit alpha-7 isoform X1 [K04809]
- CHRNB2 (119235696): neuronal acetylcholine receptor subunit beta-2 [K04813]
- CHRNB4 (119254723): neuronal acetylcholine receptor subunit beta-4 [K04815]
- CACNA1B (119230884): LOW QUALITY PROTEIN: voltage-dependent N-type calcium channel subunit alpha-1B [K04849]
- CACNA1C (119247058): voltage-dependent L-type calcium channel subunit alpha-1C isoform X1 [K04850]
- CACNA1D (119237589): voltage-dependent L-type calcium channel subunit alpha-1D isoform X1 [K04851]
- CACNA1F (119246715): voltage-dependent L-type calcium channel subunit alpha-1F isoform X1 [K04853]
- CACNA1S (119234060): voltage-dependent L-type calcium channel subunit alpha-1S [K04857]
- KCNQ1 (119249845): potassium voltage-gated channel subfamily KQT member 1 [K04926]
- KCNQ2 (119237168): potassium voltage-gated channel subfamily KQT member 2 isoform X5 [K04927]
- KCNQ3 (119247509): LOW QUALITY PROTEIN: potassium voltage-gated channel subfamily KQT member 3 [K04928]
- KCNQ4 (119235975): potassium voltage-gated channel subfamily KQT member 4 isoform X1 [K04929]
- KCNQ5 (119251465): LOW QUALITY PROTEIN: potassium voltage-gated channel subfamily KQT member 5 [K04930]
- ITPR1 (119255045): inositol 1,4,5-trisphosphate receptor type 1 [K04958]
- ITPR2 (119247621): inositol 1,4,5-trisphosphate receptor type 2 isoform X1 [K04959]
- ITPR3 (119252349): inositol 1,4,5-trisphosphate receptor type 3 isoform X1 [K04960]
- KCNJ2 (119230708): inward rectifier potassium channel 2 [K04996]
- KCNJ3 (119254758): G protein-activated inward rectifier potassium channel 1 isoform X1 [K04997]
- KCNJ4 (119247268): inward rectifier potassium channel 4 [K04998]
- KCNJ6 (119257080): G protein-activated inward rectifier potassium channel 2 [K05000]
- 119232301: ATP-sensitive inward rectifier potassium channel 12 [K05005]
- KCNJ14 (119250462): ATP-sensitive inward rectifier potassium channel 14 [K05007]
- FYN (119252791): tyrosine-protein kinase Fyn isoform X1 [K05703; EC 2.7.10.2]
- PLCB4 (119232648): 1-phosphatidylinositol 4,5-bisphosphate phosphodiesterase beta-4 [K05858; EC 3.1.4.11]
- PLCB1 (119232657): 1-phosphatidylinositol 4,5-bisphosphate phosphodiesterase beta-1 isoform X6 [K05858; EC 3.1.4.11]
- PLCB2 (119238483): 1-phosphatidylinositol 4,5-bisphosphate phosphodiesterase beta-2 [K05858; EC 3.1.4.11]
- PLCB3 (119250024): 1-phosphatidylinositol 4,5-bisphosphate phosphodiesterase beta-3 [K05858; EC 3.1.4.11]
- CAMK4 (119260183): calcium/calmodulin-dependent protein kinase type IV isoform X2 [K05869; EC 2.7.11.17]
- CREB1 (119256146): cyclic AMP-responsive element-binding protein 1 isoform X1 [K05870]
- GNB3 (119247771): guanine nucleotide-binding protein G(I)/G(S)/G(T) subunit beta-3 [K07825]
- GNG2 (119239088): guanine nucleotide-binding protein G(I)/G(S)/G(O) subunit gamma-2 [K07826]
- KRAS (119247626): GTPase KRas isoform X1 [K07827]
- NRAS (119236713): GTPase NRas [K07828]
- ADCY1 (119231485): adenylate cyclase type 1 isoform X1 [K08041; EC 4.6.1.1]
- ADCY2 (119260631): adenylate cyclase type 2 isoform X1 [K08042; EC 4.6.1.1]
- ADCY3 (119259500): adenylate cyclase type 3 [K08043; EC 4.6.1.1]
- ADCY4 (119238960): adenylate cyclase type 4 isoform X1 [K08044; EC 4.6.1.1]
- ADCY5 (119257456): adenylate cyclase type 5 [K08045; EC 4.6.1.1]
- ADCY6 (119247875): adenylate cyclase type 6 isoform X2 [K08046; EC 4.6.1.1]
- ADCY7 (119249160): adenylate cyclase type 7 [K08047; EC 4.6.1.1]
- ADCY8 (119237825): adenylate cyclase type 8 isoform X1 [K08048; EC 4.6.1.1]
- ADCY9 (119241983): adenylate cyclase type 9 [K08049; EC 4.6.1.1]
- CREB5 (119243789): cyclic AMP-responsive element-binding protein 5 isoform X3 [K09047]
- CREB3 (119232783): cyclic AMP-responsive element-binding protein 3 [K09048]
- CREB3L4 (119235594): cyclic AMP-responsive element-binding protein 3-like protein 4 isoform X1 [K09048]
- CREB3L3 (119239846): cyclic AMP-responsive element-binding protein 3-like protein 3 [K09048]
- 119246923: cyclic AMP-responsive element-binding protein 3 [K09048]
- CREB3L2 (119247555): cyclic AMP-responsive element-binding protein 3-like protein 2 [K09048]
- CREB3L1 (119255317): cyclic AMP-responsive element-binding protein 3-like protein 1 [K09048]
- SLC5A7 (119259945): high affinity choline transporter 1 [K14387]
- SLC18A3 (119234801): vesicular acetylcholine transporter [K14636]
- PRKCB (119241818): protein kinase C beta type isoform X2 [K19662; EC 2.7.11.13]
- PRKCG (119249714): protein kinase C gamma type [K19663; EC 2.7.11.13]
- PIK3CG (119245286): phosphatidylinositol 4,5-bisphosphate 3-kinase catalytic subunit gamma isoform [K21289; EC 2.7.1.153]
- 119232047: uncharacterized protein LOC119232047 isoform X1 [K21290]
